Organism: Prosthecodimorpha hirschii. Proteins placed by automatic annotation (unreviewed entries).

Member: preQ1 synthase (EC 1.7.1.13). Genes: queF (ABB55_25200, A0A0P6WFB9)
  7-aminomethyl-7-carbaguanine + 2 NADP(+) = 7-cyano-7-carbaguanine + 2 NADPH + 3 H(+) [RHEA:13409]
Member: tRNA-guanosine(34) preQ1 transglycosylase (EC 2.4.2.29). Genes: tgt (ABB55_25670, A0A0P6VVY1)
  7-aminomethyl-7-carbaguanine + guanosine(34) in tRNA = 7-aminomethyl-7-carbaguanosine(34) in tRNA + guanine [RHEA:24104]
Member: S-adenosylmethionine:tRNA ribosyltransferase-isomerase (EC 2.4.99.17). Genes: queA (ABB55_25665, A0A0P6VUK5)
  7-aminomethyl-7-carbaguanosine(34) in tRNA + S-adenosyl-L-methionine = epoxyqueuosine(34) in tRNA + adenine + L-methionine + 2 H(+) [RHEA:32155]
Member: epoxyqueuosine reductase (EC 1.17.99.6). Genes: queG (ABB55_10990, A0A0P6VQA7)
  epoxyqueuosine(34) in tRNA + AH2 = queuosine(34) in tRNA + A + H2O [RHEA:32159]

Pathway: tRNA-queuosine biosynthesis (trna modification) in Prosthecodimorpha hirschii.
